Organism: Homo sapiens
Evidence: text mining, prediction, high-throughput screens or automatic expansion of pathway diagrams; not curated as such by hand

Text-mined or predicted regulation:
- Transcription factors without a cited paper, each regulates transcription of [this gene product]: E2F4 [ARACNe-GTEx, PAZAR, DoRothEA confidence D]; EGR1, ETS1, TFAP2C [PAZAR, DoRothEA confidence D]; KMT2B, PAX6, SMAD5, ZBTB11, ZNF639 [ReMap, DoRothEA confidence D]

Target: RIC8A
Identifier: Q9NPQ8
Protein name: Chaperone Ric-8A